Cysteine biosynthesis in Sphingopyxis alaskensis RB2256

Genome GCF_000013985.1 (Alphaproteobacteria); 6 of 8 orthologous groups present.

- CysN, Sulfate adenylyltransferase large subunit (COG2895; EC 2.7.7.4): SALA_RS07740 (WP_011541819.1, 633 aa)
  sulfate + ATP + H(+) = adenosine 5'-phosphosulfate + diphosphate
- CysC, Adenylylsulfate kinase (COG0529; EC 2.7.1.25): SALA_RS07740 (WP_011541819.1, 633 aa)
  adenosine 5'-phosphosulfate + ATP = 3'-phosphoadenylyl sulfate + ADP + H(+)
- CysH, Phosphoadenylyl sulfate (PAPS) reductase (COG0175; EC 1.8.4.8): SALA_RS03860 (WP_011541078.1, 268 aa), SALA_RS07745 (WP_084764697.1, 309 aa)
  [thioredoxin]-disulfide + sulfite + adenosine 3',5'-bisphosphate + 2 H(+) = [thioredoxin]-dithiol + 3'-phosphoadenylyl sulfate
- CysI, Sulfite reductase beta subunit (hemoprotein) (COG0155; EC 1.8.1.2): SALA_RS03870 (WP_011541080.1, 543 aa)
  hydrogen sulfide + 3 NADP(+) + 3 H2O = sulfite + 3 NADPH + 4 H(+)
- CysE, Serine acetyltransferase (COG1045; EC 2.3.1.30): SALA_RS02645 (WP_011540840.1, 238 aa)
  L-serine + acetyl-CoA = O-acetyl-L-serine + CoA
- CysK, Cysteine synthase (COG0031; EC 2.5.1.47): SALA_RS05275 (WP_011541349.1, 306 aa), SALA_RS09615 (WP_011542183.1, 326 aa)
  O-acetyl-L-serine + hydrogen sulfide = L-cysteine + acetate
Not found in this genome: MET3 (COG2046), CysJ (COG0369)
